2490855.3 (emmamglass/ProbioticsAndWomensHealth): Lysine biosynthesis
Organism: Lachnoanaerobaculum gingivalis
12 reactions and 19 genes.
The model file names no subsystems; reactions are grouped by the subsystem or pathway that their identifiers have in BiGG, VMH, KEGG or MetaCyc, so a group may be only a fragment of its pathway.
The model names genes by KEGG entries, such as cale:FDN13_00625. These are probably homologs, not this organism's own genes.

1. 2-Aminoadipic Aminotransferase, EC 2.6.1.39
   2-Oxoglutarate + L-2-Aminoadipate <-> L-Glutamate + 2-Oxoadipate  (cytosol)
   Genes: cale:FDN13_00625 or clj:CLJU_c29430 or anr:Ana3638_18210

2. N-Succinyl-L-2,6-Diaminoheptanedioate:2-Oxoglutarate Amino-Transferase, EC 2.6.1.17
   2-Oxoglutarate + N-Succinyl-L-2,6-diaminopimelate <-> N-Succinyl-L-2-amino-6-oxopimelate + L-Glutamate  (cytosol)
   Genes: lua:D4A81_01535

3. Acetyl-L,L-diaminopimelate aminotransferase, EC 2.6.1.-
   N-acetyl-LL-2,6-diaminopimelate + 2-Oxoglutarate <-> L-2-Acetamido-6-oxopimelate + L-Glutamate  (cytosol)
   Genes: stea:C0679_14595

4. Succinyl-Coa:2,3,4,5-Tetrahydropyridine-2,6-Dicarboxylate N-Succinyltransferase, EC 2.3.1.117
   H2O + Succinyl-CoA + tetrahydrodipicolinate <-> N-Succinyl-L-2-amino-6-oxopimelate + CoA  (cytosol)

5. N-Succinyl-LL-2,6-diaminoheptanedioate amidohydrolase, EC 3.5.1.18
   N-Succinyl-L-2,6-diaminopimelate + H2O <-> Succinate + LL-2,6-Diaminopimelate  (cytosol)
   Genes: cso:CLS_38270 or lua:D4A81_01255 or sim:M1627_0596 or lacy:A4V08_35160

6. DAPE, EC 5.1.1.7
   LL-2,6-Diaminopimelate <-> meso-2,6-Diaminopimelate  (cytosol)
   Genes: lua:D4A81_01550

7. Udp-N-Acetylmuramoyl-L-Alanyl-D-Glutamate:(L)-Meso-2,6-Diaminoheptanedioate Gamma-Ligase (Adp-Forming), EC 6.3.2.13
   UDP-N-acetylmuramoyl-L-alanyl-D-glutamate + ATP + meso-2,6-Diaminopimelate -> UDP-N-acetylmuramoyl-L-alanyl-D-gamma-glutamyl-meso-2-6-diaminopimelate + ADP + Phosphate + H+  (cytosol)
   Genes: lua:D4A81_03795

8. UDP-N-acetylmuramoyl-L-alanyl-D-glutamyl-meso-2,6-diaminopimeloyl-D-alanyl-D-alanine synthetase, EC 6.3.2.10, 6.3.2.15
   Ala-Ala + UDP-N-acetylmuramoyl-L-alanyl-D-gamma-glutamyl-meso-2-6-diaminopimelate + ATP <-> UDP-N-acetylmuramoyl-L-alanyl-D-glutamyl-6-carboxy-L-lysyl-D-alanyl- D-alanine + ADP + Phosphate + H+  (cytosol)
   Genes: dsf:UWK_01734 or kim:G3T16_04170 or halk:CUU95_12670 or lua:D4A81_03800

9. DAP-decarboxylase, EC 4.1.1.20
   H+ + meso-2,6-Diaminopimelate -> CO2 + L-Lysine  (cytosol)
   Genes: caer:CSV91_01285 or lua:D4A81_00255

10. meso-2,6-diaminoheptanedioate:NADP+ oxidoreductase (deaminating), EC 1.4.1.16
   H2O + NADP + meso-2,6-Diaminopimelate <-> L-2-Amino-6-oxopimelate + NADPH + NH3 + H+  (cytosol)
   Genes: lua:D4A81_06550

11. (S)-2,3,4,5-tetrahydropyridine-2,6-dicarboxylate:NAD(P)+ oxidoreductase, EC 1.3.1.26
   tetrahydrodipicolinate + NAD <-> Dihydrodipicolinate + NADH + H+  (cytosol)
   Genes: lua:D4A81_08055

12. (S)-2,3,4,5-tetrahydropyridine-2,6-dicarboxylate:NAD(P)+ oxidoreductase, EC 1.3.1.26
   NADP + tetrahydrodipicolinate <-> NADPH + H+ + Dihydrodipicolinate  (cytosol)
   Genes: lua:D4A81_08055

Genes: cale:FDN13_00625, clj:CLJU_c29430, anr:Ana3638_18210, dsf:UWK_01734, kim:G3T16_04170, halk:CUU95_12670, lua:D4A81_03800, lua:D4A81_01550, lua:D4A81_03795, cso:CLS_38270, lua:D4A81_01255, sim:M1627_0596, lacy:A4V08_35160, lua:D4A81_01535, caer:CSV91_01285, lua:D4A81_00255, stea:C0679_14595, lua:D4A81_06550, lua:D4A81_08055